DTTP biosynthesis in Batrachochytrium dendrobatidis JAM81

Class: Pyrimidine metabolism. Proteins placed by automatic annotation (unreviewed entries).

Member: thymidylate synthase (EC 2.1.1.45). Genes: BATDEDRAFT_10605 (F4P0R5)
  dUMP + (6R)-5,10-methylene-5,6,7,8-tetrahydrofolate = 7,8-dihydrofolate + dTMP [RHEA:12104]
